# Homologous recombination - Lysinibacillus sphaericus
KEGG pathway lsp03440
Organism: Lysinibacillus sphaericus (Prokaryotes > Bacteria > Bacilli > Lysinibacillus)
The steps and any description are KEGG's general ones. This genome's genes are matched to them by orthology.
Class: Genetic Information Processing > Replication and repair

Homologous recombination (HR) is essential for the accurate repair of DNA double-strand breaks (DSBs), potentially lethal lesions. HR takes place in the late S-G2 phase of the cell cycle and involves the generation of a single-stranded region of DNA, followed by strand invasion, formation of a Holliday junction, DNA synthesis using the intact strand as a template, branch migration and resolution. It is investigated that RecA/Rad51 family proteins play a central role. The breast cancer susceptibility protein Brca2 and the RecQ helicase BLM (Bloom syndrome mutated) are tumor suppressors that maintain genome integrity, at least in part, through HR.

Genes:
Bsph_3914: Single-stranded-DNA-specific exonuclease recJ [K07462; EC 3.1.-.-]
Bsph_1031: Single-stranded DNA-binding protein (SSB) (Helix-destabilizing protein) [K03111]
Bsph_4768: Single-stranded DNA-binding protein (SSB) (Helix-destabilizing protein) [K03111]
Bsph_p016: single-strand DNA-binding protein [K03111]
Bsph_p017: Single-stranded DNA-binding protein (SSB) (Helix-destabilizing protein) [K03111]
recF (Bsph_0007): RecF [K03629]
recO (Bsph_3709): DNA repair protein recO (Recombination protein O) [K03584]
recR (Bsph_0040): Recombination protein RecR [K06187]
Bsph_1629: Protein recA (Recombinase A) [K03553]
Bsph_4111: DNA polymerase I [K02335; EC 2.7.7.7]
Bsph_3938: Holliday junction ATP-dependent DNA helicase ruvA [K03550]
Bsph_1514: ATP-dependent DNA helicase recG [K03655; EC 5.6.2.4]
Bsph_3876: exodeoxyribonuclease V-like protein [K03581; EC 3.1.11.5]
Bsph_4134: DNA polymerase III subunit alpha [K02337; EC 2.7.7.7]
Bsph_1593: DNA polymerase III polC-type [K03763; EC 2.7.7.7]
dnaN (Bsph_0005): DnaN [K02338; EC 2.7.7.7]
Bsph_p018: DNA polymerase III subunit beta [K02338; EC 2.7.7.7]
Bsph_p046: hypothetical protein [K02338; EC 2.7.7.7]
Bsph_0038: DNA polymerase III subunit gamma/tau [K02343; EC 2.7.7.7]
Bsph_p044: DNA polymerase III subunit gamma/tau [K02343; EC 2.7.7.7]
Bsph_3840: Hypothetical yqeN protein [K02340; EC 2.7.7.7]
Bsph_p126: Hypothetical yqeN protein [K02340; EC 2.7.7.7]
Bsph_0051: DNA polymerase III subunit delta' [K02341; EC 2.7.7.7]
Bsph_p045: DNA polymerase III subunit delta' [K02341; EC 2.7.7.7]
Bsph_1487: Primosomal protein N' [K04066; EC 5.6.2.4]
